Protein biosynthesis > ribosome biogenesis > small ribosomal subunit (SSU)
Sequoiadendron giganteum, MapMan bin assignment (PLAZA 5.0)

Identifier: 17.1.3
Parent bin: Protein biosynthesis > ribosome biogenesis
Child terms with annotated genes: Protein biosynthesis > ribosome biogenesis > small ribosomal subunit (SSU) > SSU proteome (36); Protein biosynthesis > ribosome biogenesis > small ribosomal subunit (SSU) > SSU processome (41)

Protein biosynthesis > ribosome biogenesis > small ribosomal subunit (SSU) > SSU proteome (36):
SEGI_26584, SEGI_36990, SEGI_24280, SEGI_19420, SEGI_40339, SEGI_04537, SEGI_35601, SEGI_12211, SEGI_38263, SEGI_36723, SEGI_04305, SEGI_30130, SEGI_05694, SEGI_14850, SEGI_00077, SEGI_31524, SEGI_17995, SEGI_04708, SEGI_05449, SEGI_12371, SEGI_00633, SEGI_29184, SEGI_01657, SEGI_31824, SEGI_04776,
SEGI_26230, SEGI_20547, SEGI_34873, SEGI_29124, SEGI_11551, SEGI_25467, SEGI_33217, SEGI_28107, SEGI_20094, SEGI_05421, SEGI_35557

Protein biosynthesis > ribosome biogenesis > small ribosomal subunit (SSU) > SSU processome (41):
SEGI_03778, SEGI_33720, SEGI_00336, SEGI_12415, SEGI_38002, SEGI_26642, SEGI_32462, SEGI_16864, SEGI_13774, SEGI_09517, SEGI_37748, SEGI_12604, SEGI_16871, SEGI_39037, SEGI_22431, SEGI_01067, SEGI_18392, SEGI_41177, SEGI_35015, SEGI_32968, SEGI_26341, SEGI_03267, SEGI_35740, SEGI_30897, SEGI_23303,
SEGI_21798, SEGI_24646, SEGI_10786, SEGI_19346, SEGI_07786, SEGI_33580, SEGI_11983, SEGI_27898, SEGI_39229, SEGI_37931, SEGI_12067, SEGI_01045, SEGI_04827, SEGI_15727, SEGI_17236, SEGI_20556
